Organism: Allobranchiibius huperziae. Proteins placed by automatic annotation (unreviewed entries).

Sub-pathway: (R)-pantoate from 3-methyl-2-oxobutanoate
Step 1 of 2: 3-methyl-2-oxobutanoate hydroxymethyltransferase (EC 2.1.2.11). Genes: panB (HNR15_001342, A0A853DEI3)
  (6R)-5,10-methylene-5,6,7,8-tetrahydrofolate + 3-methyl-2-oxobutanoate + H2O = 2-dehydropantoate + (6S)-5,6,7,8-tetrahydrofolate [RHEA:11824]

Sub-pathway: beta-alanine from L-aspartate
Step 1 of 1: aspartate 1-decarboxylase (EC 4.1.1.11). Genes: panD (HNR15_002542, A0A853DHZ4)
  L-aspartate + H(+) = beta-alanine + CO2 [RHEA:19497]

Sub-pathway: (R)-pantothenate from (R)-pantoate and beta-alanine
Step 1 of 1: pantoate--beta-alanine ligase (AMP-forming) (EC 6.3.2.1). Genes: panC (HNR15_000439, A0A853D7V0)
  (R)-pantoate + beta-alanine + ATP = (R)-pantothenate + AMP + diphosphate + H(+) [RHEA:10912]

Pathway: (R)-pantothenate biosynthesis (cofactor biosynthesis) in Allobranchiibius huperziae.
